Organism: Petunia axillaris
Source: MapMan bin assignment (PLAZA 5.0)

Genes assigned to this bin (1):
- Peaxi162Scf00515g00518

MapMan bin: Cellular respiration > tricarboxylic acid cycle > succinate dehydrogenase complex > components > flavoprotein component SDH1
Identifier: 2.3.6.1.1
Parent bin: Cellular respiration > tricarboxylic acid cycle > succinate dehydrogenase complex > components
